# Inositol phosphate metabolism - Conexibacter woesei
KEGG pathway cwo00562
Organism: Conexibacter woesei (Prokaryotes > Bacteria > Actinomycetota > Conexibacter)
Genes are placed on KEGG's reference pathway by orthology. The organism may not use every step.
Class: Metabolism > Carbohydrate metabolism

Reactions
* 1D-myo-Inositol 3-phosphate => myo-Inositol. 1D-myo-Inositol 3-phosphate + H2O <=> myo-Inositol + Orthophosphate (R01187, EC 3.1.3.25). Catalysed by myo-inositol-1(or 4)-monophosphatase: Cwoe_5823, Cwoe_4057, Cwoe_0630.
* Inositol 1-phosphate => myo-Inositol. Inositol 1-phosphate + H2O <=> myo-Inositol + Orthophosphate (R01185, EC 3.1.3.25). Catalysed by myo-inositol-1(or 4)-monophosphatase: Cwoe_5823, Cwoe_4057, Cwoe_0630.
* myo-Inositol <=> 2,4,6/3,5-Pentahydroxycyclohexanone. myo-Inositol + NAD+ <=> 2,4,6/3,5-Pentahydroxycyclohexanone + NADH + H+ (R01183, EC 1.1.1.18). Catalysed by myo-inositol 2-dehydrogenase / D-chiro-inositol 1-dehydrogenase: Cwoe_1950.
* 2,4,6/3,5-Pentahydroxycyclohexanone <=> 3D-3,5/4-Trihydroxycyclohexane-1,2-dione. 2,4,6/3,5-Pentahydroxycyclohexanone <=> 3D-3,5/4-Trihydroxycyclohexane-1,2-dione + H2O (R02782, EC 4.2.1.44). Catalysed by inosose dehydratase: Cwoe_5008, Cwoe_5448.
* 3D-3,5/4-Trihydroxycyclohexane-1,2-dione => 5-Deoxy-D-glucuronate. 3D-3,5/4-Trihydroxycyclohexane-1,2-dione + H2O <=> 5-Deoxy-D-glucuronate (R08603, EC 3.7.1.22). Catalysed by 3D-(3,5/4)-trihydroxycyclohexane-1,2-dione acylhydrolase (decyclizing): Cwoe_5446.
* 5-Deoxy-D-glucuronate <=> 2-Deoxy-5-keto-D-gluconic acid (R08503, EC 5.3.1.30). Catalysed by 5-deoxy-glucuronate isomerase: Cwoe_5450.
* 2-Deoxy-5-keto-D-gluconic acid => 2-Deoxy-5-keto-D-gluconic acid 6-phosphate. 2-Deoxy-5-keto-D-gluconic acid + ATP <=> 2-Deoxy-5-keto-D-gluconic acid 6-phosphate + ADP (R05661, EC 2.7.1.92). Catalysed by 5-dehydro-2-deoxygluconokinase: Cwoe_5449.
* 3-Oxopropanoate => Acetyl-CoA. 3-Oxopropanoate + CoA + NAD+ <=> Acetyl-CoA + CO2 + NADH + H+ (R00705, EC 1.2.1.18, 1.2.1.27). Catalysed by malonate-semialdehyde dehydrogenase (acetylating) / methylmalonate-semialdehyde dehydrogenase: Cwoe_5451, Cwoe_4236.
* 3-Oxopropanoate => Acetyl-CoA. 3-Oxopropanoate + CoA + NADP+ <=> Acetyl-CoA + CO2 + NADPH + H+ (R00706, EC 1.2.1.18). Catalysed by malonate-semialdehyde dehydrogenase (acetylating) / methylmalonate-semialdehyde dehydrogenase: Cwoe_5451, Cwoe_4236.
* Glycerone phosphate => D-Glyceraldehyde 3-phosphate. D-Glyceraldehyde 3-phosphate <=> Glycerone phosphate (R01015, EC 5.3.1.1). Catalysed by triosephosphate isomerase (TIM): Cwoe_4528.
* myo-Inositol 4-phosphate => myo-Inositol. myo-Inositol 4-phosphate + H2O <=> myo-Inositol + Orthophosphate (R01186, EC 3.1.3.25). Catalysed by myo-inositol-1(or 4)-monophosphatase: Cwoe_5823, Cwoe_4057, Cwoe_0630.
* D-Glucose 6-phosphate <=> 1D-myo-Inositol 3-phosphate (R07324, EC 5.5.1.4). Catalysed by myo-inositol-1-phosphate synthase: Cwoe_0790.
* 1D-chiro-Inositol <=> 1-Keto-D-chiro-inositol. 1D-chiro-Inositol + NAD+ <=> 1-Keto-D-chiro-inositol + NADH + H+ (R09951, EC 1.1.1.369). Catalysed by myo-inositol 2-dehydrogenase / D-chiro-inositol 1-dehydrogenase: Cwoe_1950.
